A KEGG organism pathway
Organism: Lates calcarifer (barramundi perch) (Eukaryotes > Animals > Fishes > other Teleostei)
Projected from a reference pathway through KEGG orthologs, so not all of it need apply to this organism.

Interactions and regulation (reference wiring, genes placed by orthology)
- The complex of wasf1 + abi2b/108881969 [ABI2] + brk1 + nckap1/nckap1l + cyfip1/cyfip2 activates arpc5b group (arpc5b, arpc4, arpc4l, arpc3, arpc1b, arpc1a, actr3b, actr3, actr2a, arpc2, 108885334 [ARPC5], zgc:86896, 108873094 [ACTR3], 108873292 [ACTR2], zgc:101810).
- arpc5b group activates actb2/actb1/108875135 [ACTB_G1].
- wnt16 group (wnt16, wnt4, wnt4b, wnt1, wnt6b, wnt7bb, wnt7aa, wnt7ba, wnt7ab, wnt8b, wnt10b, wnt10a, wnt11, 108882720 [WNT8]) activates the complex of lrp6/lrp5/108879762 [LRP5_6] + fzd9b group (fzd9b, fzd10, fzd2, fzd8a, fzd5, fzd3a, fzd4, 108880963 [FZD5_8], 108877006 [FZD3], 108874331 [FZD1_7], 108887268 [FZD6]).
- The complex of lrp6/lrp5/108879762 [LRP5_6] + fzd9b group activates dvl1a.
- dvl1a inhibits the complex of gsk3ba + axin1 group (axin1, axin2, 108901170 [AXIN1], 108884575 [AXIN2]) + apc/apc2/108891757 [APC].
- cdh2 group (cdh2, cdh5, cdh8, cdh10a, cdh11, cdh13, cdh15, cdh16, cdh17, cdh23, 108891410 [CDH2], 108900668 [CDH2], 108885614 [CDH4], 108900029 [CDH7], 108885083 [CDH18], 108884972 [CDH20], 108902125 [CDH22], 108875147 [CDH1], 108895764 [CDH1]) dissociates from ctnnd1/108885545 [CTNND1]/108885747 [CTNND1] and ctnnb1/108897809 [CTNNB1].
- ctnnd1/108885545 [CTNND1]/108885747 [CTNND1] inhibits rhoca group (rhoca, rhoab, 108876465 [RHOA], 108877880 [RHOA], 108886517 [RHOA], 108900458 [RHOA]).
- rhoca group activates rock1/rock2b/rock2a.
- rock1/rock2b/rock2a indirectly activates ikbkb group (ikbkb, ikbkg, 108891107 [IKBKA], 108892003 [IKBKA]).
- ikbkb group activates 108895835 [NFKBIA] by phosphorylation.
- 108895835 [NFKBIA] dissociates from the complex of nfkb1 + rela.
- ctnnb1/108897809 [CTNNB1] indirectly activates ctnnb1/108897809 [CTNNB1].
- ctnnb1/108897809 [CTNNB1] dissociates from ctnna1/ctnna2.
- ctnnb1/108897809 [CTNNB1] activates the complex of lef1 group (lef1, tcf7, tcf7l2, tcf7l1b, tcf7l1a, 108900803 [TCF7L1]) + ep300b group (ep300b, crebbpa, crebbpb, ep300a).
- ctnna1/ctnna2 inhibits ikbkb group.
- gsk3ba inhibits ctnnb1/108897809 [CTNNB1] by phosphorylation.
- The complex of 108893723 [PCDHA]/108899128 [PCDHA] + 108885474 [PCDHB] + 108894512 [PCDHGC] inhibits ptk2bb/108892923 [PTK2B] and ptk2aa/108889485 [PTK2].
- ptk2bb/108892923 [PTK2B] inhibits rac2 group (rac2, rac3a, 108880774 [RAC1], 108889076 [RAC2], 108882082 [RAC3]).
- ptk2bb/108892923 [PTK2B] inhibits gsk3ba by phosphorylation.
- rac2 group activates wasf1.
- 108894512 [PCDHGC] indirectly activates axin1 group.
- axin1 group activates the complex of gsk3ba + apc/apc2/108891757 [APC] + csnk1a1.
- 108894512 [PCDHGC] inhibits ctnnb1/108897809 [CTNNB1].
- ppp1r1b/108901732 [PPP1R1B] inhibits ppp1cc group (ppp1cc, ppp1caa, 108873472 [PPP1C], 108875036 [PPP1C], 108882045 [PPP1C]).
- cdh2 group binds ctnnb1/108897809 [CTNNB1], jupa/108898097 [JUP] and ctnnd1/108885545 [CTNND1]/108885747 [CTNND1].
- cdh2 group activates egfra/erbb2/108894667 [EGFR], fgfr1a/fgfr1b, met, flt4/kdr, igf1ra/igf1rb and pdgfra/pdgfrb/108873646 [PDGFRB].
- ctnnd1/108885545 [CTNND1]/108885747 [CTNND1] activates arhgap35b/arhgap35a.
- arhgap35b/arhgap35a inhibits rhoca group.
- jupa/108898097 [JUP] binds ctnna1/ctnna2.
- ctnna1/ctnna2 binds wtip/limd1a/ajuba, actb2/actb1/108875135 [ACTB_G1] and fmn1 group (fmn1, afdna, lima1a, tjp1b, tjp1a, actn4, actn1, 108892521 [FMN1], 108886728 [AF6], 108898959 [LIMA1], 108891115 [VCL], 108901713 [VCL]).
- ctnna1/ctnna2 activates the complex of wwc1 + nf2a/nf2b.
- wtip/limd1a/ajuba indirectly activates the complex of tead3b group (tead3b, tead3a, tead1b, tead1a, 108883080 [TEAD], 108890764 [TEAD]) + 108893390 [YAP1].
- wtip/limd1a/ajuba inhibits the complex of lats1/lats2 + mob1a/108882799 [MOB1].
- The complex of lats1/lats2 + mob1a/108882799 [MOB1] inhibits the complex of tead3b group + 108893390 [YAP1] by phosphorylation.
- fmn1 group binds actb2/actb1/108875135 [ACTB_G1].
- ctnnb1/108897809 [CTNNB1] binds ctnna1/ctnna2.
- wwc1 activates the complex of lats1/lats2 + mob1a/108882799 [MOB1].
- nf2a/nf2b activates the complex of sav1 + stk3.
- The complex of sav1 + stk3 activates lats1/lats2 by phosphorylation.
- pcdh11 group (pcdh11, pcdh20l, pcdh20, pcdh1a, pcdh7a, pcdh7b, 108882986 [PCDHD1], 108887991 [PCDHD1]) inhibits ppp1cc group and ctnnb1/108897809 [CTNNB1].
- pcdh10a group (pcdh10a, pcdh18a, pcdh12, pcdh17, pcdh19, pcdh10b, pcdh18b, pcdh8.2, pcdh8.1, 108883883 [PCDH12_17_18], 108894062 [PCDH12_17_18], si:ch73-233f7.1, 108901578 [PCDH12_17_18]) indirectly activates the complex of gsk3ba + apc/apc2/108891757 [APC] + csnk1a1.
- pcdh10a group activates taok1a group (taok1a, taok2a, taok3b, taok2b, taok3a, 108893431 [TAO]).
- pcdh10a group binds cdh11 group (cdh2, cdh11, 108891410 [CDH2], 108900668 [CDH2]).
- mapk12a group (mapk12a, mapk14a, mapk13, mapk14b, mapk11, zgc:171775, 108901376 [P38]) activates the complex of cdh2/108891410 [CDH2]/108900668 [CDH2] + pcdh10a group + taok1a group.
- egfra/erbb2/108894667 [EGFR] indirectly activates rras2 group (rras2, rras, mrasa, kras, 108875409 [HRAS], zgc:55558).
- rras2 group activates raf1a.
- raf1a activates map2k1/map2k2a/map2k2b by phosphorylation.
- map2k1/map2k2a/map2k2b activates mapk3/mapk1 by phosphorylation.
- pcdh10a group binds cdh2/108891410 [CDH2]/108900668 [CDH2] and the complex of wasf1 + abi2b/108881969 [ABI2] + brk1 + nckap1/nckap1l + cyfip1/cyfip2.
- The complex of wasf1 + abi2b/108881969 [ABI2] + brk1 + nckap1/nckap1l + cyfip1/cyfip2 activates arpc5b group.
- actb2/actb1/108875135 [ACTB_G1] indirectly activates cdh2/108891410 [CDH2]/108900668 [CDH2] and gabra4 group (gabra4, gabra5, gabra6a, gabra6b, gabrb2a, gabrd, gabrg1, gabrzb, gabrb4, 108873881 [GABRA], 108888320 [GABRA], 108891882 [GABRG]).
- pcdh10a group binds gabra4 group.
- erbin inhibits shoc2.
- shoc2 activates rras2 group.
- pkp1b/pkp1a inhibits the complex of ywhaba group (ywhaba, ywhae1, ywhag2, ywhag1, 108876274 [YWHAB_Q_Z], 108888135 [YWHAB_Q_Z], 108889496 [YWHAB_Q_Z], 108898131 [YWHAB_Q_Z], 108891918 [YWHAE]) + 108893390 [YAP1].
- pkp2 indirectly activates 108893390 [YAP1].
- 108873433 [PCDH15]/108897227 [PCDH15] binds cdh23.
- cdh23 binds ush1c/ush1ga/108892034 [USH1G].
- ush1c/ush1ga/108892034 [USH1G] binds myo1ha group (myo1ha, myo1hb, myo1eb, myo1ea, myo1d, myo1ca, myo1f, myo1g, myo1b, myo7aa, 108888179 [MYO1], 108893552 [MYO7A]).
- cdh23 binds 108873433 [PCDH15]/108897227 [PCDH15].
- 108873433 [PCDH15]/108897227 [PCDH15] binds the complex of lhfpl6 group (lhfpl6, lhfpl5b, lhfpl4a, lhfpl5a, lhfpl3, lhfpl4b, lhfpl2a, 108876740 [LHFPL], 108882040 [LHFPL]) + tmie + tmc6b group (tmc6b, tmc8, tmc5, tmc1, tmc2b, tmc4, tmc2a, tmc6a, 108894146 [TMC]) + cib2/108894216 [CIB2]/108894399 [CIB2].
- wnt16 group activates the complex of lrp6/lrp5/108879762 [LRP5_6] + fzd9b group.
- The complex of lrp6/lrp5/108879762 [LRP5_6] + fzd9b group indirectly activates ctnnb1/108897809 [CTNNB1].
- ctnnb1/108897809 [CTNNB1] activates the complex of lef1 group + ep300b group.
- dsc2l binds the complex of pkp3a group (pkp3a, pkp1b, pkp1a, pkp2, 108880524 [PKP3]) + dspa + jupa/108898097 [JUP].
- dsc2l indirectly activates gja1b and scn3b group (scn3b, scn1bb, scn1ba, scn2b, scn4ba, scn4bb, si:ch211-225p5.8).
- The complex of pkp3a group + dspa + jupa/108898097 [JUP] binds krt94 group (krt94, krt15, krt98, krt1-c5, krt97, desmb, desma, ngs, vimr2, 108875607 [KRT1], si:ch211-243g18.2, 108882677 [KRT1], 108882678 [KRT1], 108884041 [KRT1], 108891012 [KRT1], 108891015 [KRT1], 108891020 [KRT1], 108892149 [KRT1], 108892151 [KRT1], 108892836 [KRT1], 108882673 [KRT2], 108882674 [KRT2], 108884038 [KRT2], 108884040 [KRT2], 108889546 [KRT2], 108892839 [KRT2], si:dkey-222f2.1, 108883291 [VIM], 108891048 [VIM]).
- jupa/108898097 [JUP] inhibits ctnnb1/108897809 [CTNNB1].
- celsr3/celsr2/celsr1a binds the complex of celsr3/celsr2/celsr1a + 108890847 [VANGL].
- fat3a group (fat3a, 108891796 [FAT1_3], 108893279 [FAT1_3], 108901663 [FAT1_3]) binds rerea/rereb, abi2b group (abi2b, nckap1, nckap1l, cyfip1, cyfip2, brk1, wasf1, 108881969 [ABI2]) and evla group (evla, evlb, enah, vaspb).
- 108890847 [VANGL] activates prickle3 group (prickle3, prickle1a, prickle1b, prickle2b, 108889507 [PRICKLE]).
- wnt11 activates the complex of celsr3/celsr2/celsr1a + fzd9b group.
- The complex of celsr3/celsr2/celsr1a + fzd9b group activates the complex of dvl1a + ankrd6a group (ankrd6a, ankrd6b, 108880331 [ANKRD6], 108900087 [ANKRD6]).
- The complex of dvl1a + ankrd6a group activates daam2 group (daam2, 108880329 [DAAM], 108895619 [DAAM], 108897891 [DAAM]).
- The complex of dvl1a + ankrd6a group indirectly activates rac2 group.
- daam2 group dissociates from rhoca group.
- rhoca group indirectly activates mapk8b group (mapk8b, mapk10, mapk8a, mapk9).
- rac2 group indirectly activates mapk8b group.

Genes
- wnt4 (108877528): wingless-type MMTV integration site family, member 4 [K00408]
- wnt4b (108880750): wingless-type MMTV integration site family, member 4 [K00408]
- wnt6b (108902815): wingless-type MMTV integration site family, member 6 [K00445]
- wnt7bb (108883067): wingless-type MMTV integration site family, member 7 [K00572]
- wnt7aa (108886555): wingless-type MMTV integration site family, member 7 [K00572]
- wnt7ba (108890591): wingless-type MMTV integration site family, member 7 [K00572]
- wnt7ab (108900193): wingless-type MMTV integration site family, member 7 [K00572]
- 108882720: protein Wnt-8a-like [K00714]
- wnt8b (108897222): protein Wnt-8b [K00714]
- wnt10b (108876563): protein Wnt-10b isoform X1 [K01357]
- wnt10a (108902829): protein Wnt-10a [K01357]
- wnt11 (108893672): wingless-type MMTV integration site family, member 11 [K01384]
- wnt16 (108892099): wingless-type MMTV integration site family, member 16 [K01558]
- apc (108874623): LOW QUALITY PROTEIN: adenomatous polyposis coli protein [K02085]
- 108891757: LOW QUALITY PROTEIN: adenomatous polyposis coli protein 2-like [K02085]
- apc2 (108896075): adenomatous polyposis coli protein 2 [K02085]
- ctnnb1 (108888404): catenin beta-1 [K02105]
- 108897809: catenin beta-1 [K02105]
- 108901170: axin-1 isoform X1 [K02157]
- axin1 (108903015): axin-1 isoform X1 [K02157]
- fzd2 (108901080): frizzled 2 [K02235]
- 108877006: frizzled 3 [K02329]
- fzd3a (108895787): frizzled 3 [K02329]
- dvl1a (108882158): segment polarity protein dishevelled homolog DVL-1 isoform X1 [K02353]
- fzd4 (108886626): frizzled 4 [K02354]
- 108880963: frizzled 5/8 [K02375]
- fzd8a (108898321): frizzled 5/8 [K02375]
- fzd5 (108901264): frizzled 5/8 [K02375]
- 108887268: frizzled 6 [K02376]
- 108874331: frizzled-7-like [K02432]
- nfkb1 (108873754): nuclear factor NF-kappa-B p105 subunit [K02580]
- tcf7 (108893669): transcription factor 7 isoform X1 [K02620]
- 108875409: GTPase HRas [K02833]
- fzd9b (108872408): frizzled 9/10 [K02842]
- fzd10 (108878730): frizzled 9/10 [K02842]
- 108879762: LOW QUALITY PROTEIN: low-density lipoprotein receptor-related protein 5-like [K03068]
- lrp6 (108882407): LOW QUALITY PROTEIN: low-density lipoprotein receptor-related protein 6 [K03068]
- lrp5 (108884597): low-density lipoprotein receptor-related protein 5 isoform X1 [K03068]
- gsk3ba (108884414): glycogen synthase kinase-3 beta isoform X1 [K03083; EC 2.7.11.26]
- wnt1 (108876564): wingless-type MMTV integration site family, member 1 [K03209]
- egfra (108883329): epidermal growth factor receptor [K04361; EC 2.7.10.1]
- 108894667: melanoma receptor tyrosine-protein kinase [K04361; EC 2.7.10.1]
- fgfr1a (108878351): fibroblast growth factor receptor 1-A isoform X2 [K04362; EC 2.7.10.1]
- fgfr1b (108895850): LOW QUALITY PROTEIN: fibroblast growth factor receptor 1b [K04362; EC 2.7.10.1]
- pdgfra (108879100): LOW QUALITY PROTEIN: platelet-derived growth factor receptor alpha [K04363; EC 2.7.10.1]
- raf1a (108900163): raf-1 proto-oncogene, serine/threonine kinase a isoform X1 [K04366; EC 2.7.11.1]
- map2k1 (108886445): dual specificity mitogen-activated protein kinase kinase 1 [K04368; EC 2.7.12.2]
- map2k2a (108877315): dual specificity mitogen-activated protein kinase kinase 2a [K04369; EC 2.7.12.2]
- map2k2b (108883596): dual specificity mitogen-activated protein kinase kinase 2b isoform X2 [K04369; EC 2.7.12.2]
- mapk3 (108881026): mitogen-activated protein kinase 3 [K04371; EC 2.7.11.24]
- mapk1 (108891348): mitogen-activated protein kinase 1 [K04371; EC 2.7.11.24]
- axin2 (108879565): axin-2 [K04385]
- 108884575: axin-2 [K04385]
- 108880774: ras-related C3 botulinum toxin substrate 1 [K04392]
- cdc42 (108877499): cell division control protein 42 homolog isoform X1 [K04393]
- cdc42l (108880752): cell division cycle 42, like [K04393]
- 108882149: cell division control protein 42 homolog isoform X1 [K04393]
- 108887526: cell division control protein 42 homolog [K04393]
- stk3 (108898178): serine/threonine kinase 3 [K04412]
- taok1a (108877965): serine/threonine-protein kinase TAO1 [K04429; EC 2.7.11.1]
- taok2a (108877975): LOW QUALITY PROTEIN: serine/threonine-protein kinase TAO2 [K04429; EC 2.7.11.1]
- taok3b (108879889): serine/threonine-protein kinase TAO3 [K04429; EC 2.7.11.1]
- taok2b (108884468): serine/threonine-protein kinase TAO2 isoform X1 [K04429; EC 2.7.11.1]
- 108893431: serine/threonine-protein kinase TAO1 isoform X1 [K04429; EC 2.7.11.1]
- taok3a (108902161): serine/threonine-protein kinase TAO3 [K04429; EC 2.7.11.1]
- mapk8b (108873059): mitogen-activated protein kinase 8 isoform X3 [K04440; EC 2.7.11.24]
- mapk10 (108874078): mitogen-activated protein kinase 10 isoform X1 [K04440; EC 2.7.11.24]
- mapk8a (108888287): mitogen-activated protein kinase 8 isoform X1 [K04440; EC 2.7.11.24]
- mapk9 (108899231): LOW QUALITY PROTEIN: mitogen-activated protein kinase 9 [K04440; EC 2.7.11.24]
- mapk12a (108875352): mitogen-activated protein kinase 12 [K04441; EC 2.7.11.24]
- mapk14a (108876452): mitogen-activated protein kinase 14A isoform X1 [K04441; EC 2.7.11.24]
- mapk13 (108882620): mitogen-activated protein kinase 13 [K04441; EC 2.7.11.24]
- zgc:171775 (108882672): STKc_p38 domain-containing protein [K04441; EC 2.7.11.24]
- mapk14b (108884069): mitogen-activated protein kinase 14B isoform X1 [K04441; EC 2.7.11.24]
- 108901376: mitogen-activated protein kinase 12 isoform X2 [K04441; EC 2.7.11.24]
- mapk11 (108901401): mitogen-activated protein kinase 11 [K04441; EC 2.7.11.24]
- 108891107: inhibitor of nuclear factor kappa-B kinase subunit alpha isoform X1 [K04467; EC 2.7.11.10]
- 108892003: LOW QUALITY PROTEIN: inhibitor of nuclear factor kappa-B kinase subunit alpha-like [K04467; EC 2.7.11.10]
- tcf7l1b (108878678): transcription factor 7-like 1-B isoform X1 [K04490]
- tcf7l1a (108895925): LOW QUALITY PROTEIN: transcription factor 7-like 1-A [K04490]
- 108900803: transcription factor 7-like 1-B [K04490]
- tcf7l2 (108901696): transcription factor 7-like 2 isoform X4 [K04491]
- lef1 (108888246): lymphoid enhancer-binding factor 1 isoform X4 [K04492]
- ep300b (108877577): histone acetyltransferase p300 isoform X1 [K04498; EC 2.3.1.48]
- crebbpa (108885407): LOW QUALITY PROTEIN: CREB-binding protein [K04498; EC 2.3.1.48]
- crebbpb (108886160): LOW QUALITY PROTEIN: CREB-binding protein [K04498; EC 2.3.1.48]
- ep300a (108889106): LOW QUALITY PROTEIN: histone acetyltransferase p300 [K04498; EC 2.3.1.48]
- psen1 (108876619): presenilin-1 isoform X1 [K04505; EC 3.4.23.-]
- 108890847: LOW QUALITY PROTEIN: vang-like protein 2 [K04510]
- prickle3 (108882186): prickle [K04511]
- prickle1a (108888547): prickle [K04511]
- prickle1b (108888924): prickle [K04511]
- 108889507: prickle [K04511]
- prickle2b (108899705): prickle [K04511]
- 108880329: LOW QUALITY PROTEIN: disheveled-associated activator of morphogenesis 1-like [K04512]
- 108895619: disheveled-associated activator of morphogenesis 1 isoform X1 [K04512]
- daam2 (108896101): disheveled-associated activator of morphogenesis 2 isoform X1 [K04512]
- 108897891: LOW QUALITY PROTEIN: disheveled-associated activator of morphogenesis 1-like [K04512]
- rhoca (108873547): ras homolog family member Ca [K04513]
- 108876465: rho-related GTP-binding protein RhoA-D isoform X1 [K04513]
- 108877880: rho-related GTP-binding protein RhoA-C [K04513]
- rhoab (108882564): rho-related GTP-binding protein RhoA-B [K04513]
- 108886517: transforming protein RhoA [K04513]
- 108900458: rho-related GTP-binding protein RhoA-C [K04513]
- rock1 (108883337): rho-associated protein kinase 1 isoform X1 [K04514; EC 2.7.11.39]
- psen2 (108882296): presenilin-2 [K04522; EC 3.4.23.-]
- celsr1a (108899819): LOW QUALITY PROTEIN: cadherin EGF LAG seven-pass G-type receptor 1 [K04600]
- celsr2 (108886482): LOW QUALITY PROTEIN: cadherin EGF LAG seven-pass G-type receptor 2 [K04601]
- celsr3 (108882547): LOW QUALITY PROTEIN: cadherin EGF LAG seven-pass G-type receptor 3 [K04602]
- 108895835: NF-kappa-B inhibitor alpha [K04734]
- rela (108882042): LOW QUALITY PROTEIN: transcription factor p65 [K04735]
- scn1bb (108899227): voltage-gated sodium channel type I beta [K04845]
- si:ch211-225p5.8 (108899439): voltage-gated sodium channel type I beta [K04845]
- scn1ba (108899474): voltage-gated sodium channel type I beta [K04845]
- scn2b (108886336): voltage-gated sodium channel type II beta [K04846]
- scn3b (108886403): voltage-gated sodium channel type III beta [K04847]
- scn4ba (108886335): voltage-gated sodium channel type IV beta [K04848]
- scn4bb (108893600): voltage-gated sodium channel type IV beta [K04848]
- erbb2 (108890417): receptor tyrosine-protein kinase erbB-2 isoform X2 [K05083; EC 2.7.10.1]
- igf1ra (108875244): insulin-like growth factor 1a receptor isoform X1 [K05087; EC 2.7.10.1]
- igf1rb (108897720): insulin-like growth factor 1b receptor isoform X2 [K05087; EC 2.7.10.1]
- 108873646: platelet-derived growth factor receptor beta isoform X1 [K05089; EC 2.7.10.1]
- pdgfrb (108899186): platelet-derived growth factor receptor beta [K05089; EC 2.7.10.1]
- flt4 (108882862): LOW QUALITY PROTEIN: vascular endothelial growth factor receptor 3 [K05097; EC 2.7.10.1]
- kdr (108879132): vascular endothelial growth factor receptor 2 isoform X1 [K05098; EC 2.7.10.1]
- met (108893984): hepatocyte growth factor receptor [K05099; EC 2.7.10.1]
- ryk (108878953): tyrosine-protein kinase RYK isoform X1 [K05128; EC 2.7.10.1]
- 108873881: gamma-aminobutyric acid receptor subunit alpha-2-like [K05175]
- gabra4 (108878820): gamma-aminobutyric acid receptor subunit alpha-4 [K05175]
- gabra5 (108878931): LOW QUALITY PROTEIN: gamma-aminobutyric acid receptor subunit alpha-5 [K05175]
- gabra6a (108882711): gamma-aminobutyric acid receptor subunit alpha-6a [K05175]
- 108888320: gamma-aminobutyric acid receptor subunit alpha-2-like [K05175]
- gabra6b (108893428): gamma-aminobutyric acid receptor subunit alpha-6 [K05175]
- gabrb2a (108882930): gamma-aminobutyric acid receptor subunit beta-2a isoform X1 [K05181]
- gabrd (108882579): gamma-aminobutyric acid receptor subunit delta [K05184]
- gabrg1 (108873884): gamma-aminobutyric acid receptor subunit gamma-1 [K05186]
- 108891882: gamma-aminobutyric acid receptor subunit gamma-3 [K05186]
- gabrzb (108890397): LOW QUALITY PROTEIN: gamma-aminobutyric acid receptor subunit pi [K05189]
- gabrb4 (108893839): gamma-aminobutyric acid receptor subunit theta [K05192]
- rerea (108876402): arginine-glutamic acid dipeptide repeats protein [K05628]
- rereb (108889363): arginine-glutamic acid dipeptide repeats protein [K05628]
- 108875147: LOW QUALITY PROTEIN: B-cadherin-like [K05689]
- 108895764: LOW QUALITY PROTEIN: protocadherin Fat 4-like [K05689]
- 108885545: catenin delta-1 isoform X1 [K05690]
- 108885747: LOW QUALITY PROTEIN: catenin delta-1-like [K05690]
- ctnnd1 (108900140): catenin delta-1 isoform X1 [K05690]
- ctnna1 (108882827): LOW QUALITY PROTEIN: catenin alpha-1 [K05691]
- ctnna2 (108896593): catenin alpha-2 [K05691]
- 108875135: actin, cytoplasmic 1 [K05692]
- actb2 (108877582): actin, cytoplasmic 2 [K05692]
- actb1 (108899372): LOW QUALITY PROTEIN: actin, cytoplasmic 1 [K05692]
- actn4 (108872698): alpha-actinin-4 isoform X1 [K05699]
- actn1 (108886695): alpha-actinin-1 isoform X1 [K05699]
- 108891115: vinculin isoform X2 [K05700]
- 108901713: vinculin [K05700]
- tjp1b (108876659): tight junction protein ZO-1 isoform X1 [K05701]
- tjp1a (108889662): tight junction protein ZO-1 isoform X1 [K05701]
- afdna (108885264): afadin isoform X8 [K05702]
- 108886728: LOW QUALITY PROTEIN: afadin [K05702]
- 108889485: focal adhesion kinase 1 isoform X1 [K05725; EC 2.7.10.2]
- ptk2aa (108898202): protein tyrosine kinase 2aa isoform X1 [K05725; EC 2.7.10.2]
- arhgap35b (108893569): rho GTPase-activating protein 35 [K05732]
- arhgap35a (108900812): LOW QUALITY PROTEIN: rho GTPase-activating protein 35 [K05732]
- enah (108901778): enabled [K05746]
- cyfip1 (108878859): cytoplasmic FMR1-interacting protein 1 homolog [K05749]
- cyfip2 (108882784): cytoplasmic FMR1-interacting protein 2 [K05749]
- nckap1 (108872916): nck-associated protein 1 isoform X1 [K05750]
- nckap1l (108884853): LOW QUALITY PROTEIN: nck-associated protein 1-like [K05750]
- abi2b (108873079): abl interactor 2 [K05751]
- 108881969: abl interactor 2 [K05751]
- brk1 (108889989): probable protein BRICK1 [K05752]
- wasf1 (108895639): LOW QUALITY PROTEIN: actin-binding protein WASF1 [K05753]
- 108885334: actin-related protein 2/3 complex subunit 5-A [K05754]
- arpc5b (108896790): actin-related protein 2/3 complex subunit 5b [K05754]
- arpc4 (108881500): actin-related protein 2/3 complex subunit 4 [K05755]
- arpc4l (108885623): actin related protein 2/3 complex, subunit 4, like [K05755]
- arpc3 (108879238): actin-related protein 2/3 complex subunit 3 [K05756]
- zgc:86896 (108897948): actin-related protein 2/3 complex subunit 1A-A [K05757]
- arpc1b (108899365): actin-related protein 2/3 complex subunit 1B [K05757]
- arpc1a (108899367): actin-related protein 2/3 complex subunit 1A [K05757]
- arpc2 (108892865): actin-related protein 2/3 complex subunit 2 [K05758]
- 108892923: protein-tyrosine kinase 2-beta isoform X1 [K05871; EC 2.7.10.2]
- ptk2bb (108895601): protein tyrosine kinase 2 beta, b [K05871; EC 2.7.10.2]
- pals1b (108873466): MAGUK p55 subfamily member 5 [K06091]
- pals1a (108896083): MAGUK p55 subfamily member 5 [K06091]
- 108892354: multiple PDZ domain protein [K06095]
- si:dkey-92j12.5 (108896459): multiple PDZ domain protein [K06095]
- amotl2a (108878915): angiomotin like [K06104]
- amotl2b (108883482): angiomotin like [K06104]
- psenen (108890698): presenilin enhancer 2 [K06170]
- ncstn (108884304): nicastrin [K06171]
- aph1b (108887759): gamma-secretase subunit APH-1 [K06172]
- 108873472: serine/threonine-protein phosphatase PP1-beta catalytic subunit [K06269; EC 3.1.3.16]
- 108875036: serine/threonine-protein phosphatase PP1-beta catalytic subunit [K06269; EC 3.1.3.16]
- ppp1cc (108878132): serine/threonine-protein phosphatase PP1-gamma catalytic subunit A [K06269; EC 3.1.3.16]
- ppp1caa (108880625): protein phosphatase 1, catalytic subunit, alpha isozyme a [K06269; EC 3.1.3.16]
- 108882045: serine/threonine-protein phosphatase PP1-beta catalytic subunit [K06269; EC 3.1.3.16]
- vaspb (108879403): vasodilator-stimulated phosphoprotein isoform X1 [K06274]
- cdh5 (108895159): LOW QUALITY PROTEIN: cadherin-5 [K06533]
- ywhae1 (108888178): tyrosine 3-monooxygenase/tryptophan 5-monooxygenase activation protein, epsilon polypeptide 1 isoform X1 [K06630]
- 108891918: 14-3-3 protein epsilon isoform X1 [K06630]
- mob1a (108878654): MOB kinase activator 1 [K06685]
- 108882799: MOB kinase activator 1 [K06685]
- 108876711: disintegrin and metalloproteinase domain-containing protein 10 [K06704; EC 3.4.24.81]
- si:ch1073-396h14.1 (108881395): disintegrin and metalloproteinase domain-containing protein 10 [K06704; EC 3.4.24.81]
- adam10a (108887706): disintegrin and metalloproteinase domain-containing protein 10 isoform X1 [K06704; EC 3.4.24.81]
- cdh2 (108883429): cadherin-2 [K06736]
- 108891410: LOW QUALITY PROTEIN: cadherin-2-like [K06736]
- 108900668: LOW QUALITY PROTEIN: cadherin-2-like [K06736]
- 108885614: LOW QUALITY PROTEIN: cadherin-4-like [K06797]
- 108900029: cadherin 7, type 2 [K06799]
- cdh8 (108897727): cadherin 8, type 2 [K06800]
- cdh10a (108885081): cadherin 10, type 2, T2-cadherin [K06802]
- cdh11 (108895160): cadherin 11, type 2, OB-cadherin [K06803]
- 108885083: cadherin 18, type 2 [K06805]
- 108884972: cadherin 20, type 2 [K06807]
- cdh13 (108901909): cadherin-13 [K06808]
- cdh15 (108887664): cadherin 15, M-cadherin [K06809]
- cdh16 (108887650): cadherin 16, KSP-cadherin [K06810]
- cdh17 (108889613): cadherin 17, LI cadherin [K06811]
- 108902125: cadherin 22 [K06812]
- cdh23 (108889808): cadherin-23 isoform X1 [K06813]
- ikbkb (108881598): LOW QUALITY PROTEIN: inhibitor of nuclear factor kappa-B kinase subunit beta [K07209; EC 2.7.11.10]
- ikbkg (108899625): LOW QUALITY PROTEIN: NF-kappa-B essential modulator [K07210]
- gja1b (108899346): gap junction alpha-1 protein [K07372]
- dsc2l (108883427): desmocollin 2 like [K07601]
- 108875607: keratin, type I cytoskeletal 19 [K07604]
- krt94 (108875642): LOW QUALITY PROTEIN: keratin 94 [K07604]
- krt15 (108875644): keratin, type I cytoskeletal 15 [K07604]
- krt98 (108875645): keratin 98 [K07604]
- krt1-c5 (108876015): keratin, type I cytoskeletal 18 [K07604]
- si:ch211-243g18.2 (108879200): keratin, type I cytoskeletal 18 [K07604]
- 108882677: keratin, type I cytoskeletal 18 isoform X1 [K07604]
- 108882678: keratin, type I cytoskeletal 18 [K07604]
- 108884041: keratin, type I cytoskeletal 18 [K07604]
- krt97 (108884522): keratin 97 [K07604]
- 108891012: keratin, type I cytoskeletal 13 [K07604]
- 108891015: keratin, type I cytoskeletal 13 [K07604]
- 108891020: keratin, type I cytoskeletal 13 [K07604]
- 108892149: LOW QUALITY PROTEIN: keratin, type I cytoskeletal 50 kDa-like [K07604]
- 108892151: keratin, type I cytoskeletal 13 [K07604]
- 108892836: keratin, type I cytoskeletal 18 isoform X1 [K07604]
- 108882673: intermediate filament protein ON3 [K07605]
- 108882674: keratin, type II cytoskeletal 8 [K07605]
- 108884038: keratin, type II cytoskeletal 8 [K07605]
- 108884040: keratin, type II cytoskeletal 8 [K07605]
- 108889546: keratin, type II cytoskeletal 8 isoform X2 [K07605]
- 108892839: keratin, type II cytoskeletal 8 isoform X1 [K07605]
- si:dkey-222f2.1 (108901482): intermediate filament protein ON3 [K07605]
- 108883291: vimentin A2 [K07606]
- 108891048: LOW QUALITY PROTEIN: desmin-like [K07606]
- vimr2 (108895407): LOW QUALITY PROTEIN: peripherin [K07606]
- desmb (108873150): LOW QUALITY PROTEIN: desmin b [K07610]
- desma (108880418): desmin a [K07610]
- ngs (108896785): LOW QUALITY PROTEIN: notochord granular surface [K07610]
- kras (108875379): GTPase KRas isoform X1 [K07827]
- zgc:55558 (108881007): GTPase KRas [K07827]
- rras2 (108888824): ras-related protein R-Ras2 isoform X1 [K07830]
- rras (108898484): ras-related protein R-Ras [K07830]
- mrasa (108887106): Ras-related protein M-Ras [K07831]
- rac2 (108889053): ras-related C3 botulinum toxin substrate 2 [K07860]
- 108889076: ras-related C3 botulinum toxin substrate 2 [K07860]
- 108882082: ras-related C3 botulinum toxin substrate 3 isoform X1 [K07861]
- rac3a (108897912): ras-related C3 botulinum toxin substrate 3a [K07861]
- lats1 (108888906): LOW QUALITY PROTEIN: serine/threonine-protein kinase LATS1 [K08791; EC 2.7.11.1]
- lats2 (108902452): LOW QUALITY PROTEIN: serine/threonine-protein kinase LATS2 [K08791; EC 2.7.11.1]
- csnk1a1 (108875501): casein kinase I isoform X1 [K08957; EC 2.7.11.1]
- tead3b (108873596): transcriptional enhancer factor [K09448]
- tead3a (108877868): transcriptional enhancer factor [K09448]
- 108883080: transcriptional enhancer factor [K09448]
- tead1b (108890623): transcriptional enhancer factor [K09448]
- 108890764: transcriptional enhancer factor [K09448]
- tead1a (108902317): transcriptional enhancer factor [K09448]
- jupa (108875606): LOW QUALITY PROTEIN: junction plakoglobin a [K10056]
- 108898097: LOW QUALITY PROTEIN: junction plakoglobin-like [K10056]
- myo1ha (108878123): unconventional myosin-Ih [K10356]
- myo1hb (108879876): unconventional myosin-Ih [K10356]
- myo1eb (108884716): myosin IEb [K10356]
- myo1ea (108887712): unconventional myosin-Ie isoform X1 [K10356]
- 108888179: unconventional myosin-Ic isoform X1 [K10356]
- myo1d (108892017): unconventional myosin-Id [K10356]
- myo1ca (108893570): unconventional myosin-Ic isoform X1 [K10356]
- myo1f (108896640): unconventional myosin-If [K10356]
- myo1g (108899513): LOW QUALITY PROTEIN: unconventional myosin-Ig [K10356]
- myo1b (108902819): unconventional myosin-Ib isoform X1 [K10356]
- myo7aa (108888224): myosin VIIAa [K10359]
- 108893552: LOW QUALITY PROTEIN: unconventional myosin-VIIa-like [K10359]
- fmn1 (108887246): LOW QUALITY PROTEIN: formin [K10367]
- 108892521: LOW QUALITY PROTEIN: formin-1-like [K10367]
- dspa (108883422): desmoplakin isoform X1 [K10381]
- pkp1b (108873598): plakophilin-1 [K10387]
- pkp1a (108877916): plakophilin-1 isoform X1 [K10387]
- pkp2 (108890166): plakophilin 2 [K12642]
- erbin (108895441): erbb2-interacting protein [K12796]
- ppp1r1b (108872755): LOW QUALITY PROTEIN: protein phosphatase 1 regulatory subunit 1B [K15494]
- 108901732: protein phosphatase 1 regulatory subunit 1B [K15494]
- 108876274: 14-3-3 protein zeta [K16197]
- ywhaba (108884383): 14-3-3 protein beta/alpha-A [K16197]
- 108888135: 14-3-3 protein beta/alpha-1 [K16197]
- 108889496: 14-3-3 protein beta/alpha-1 [K16197]
- 108898131: 14-3-3-like protein [K16197]
- ywhag2 (108876085): 14-3-3 protein gamma-B [K16198]
- ywhag1 (108893914): 14-3-3 protein gamma-1 [K16198]
- 108893723: protocadherin alpha-C2 isoform X1 [K16493]
- 108899128: protocadherin alpha-C2 isoform X3 [K16493]
- 108885474: protocadherin beta [K16494]
- 108894512: protocadherin gamma-C5-like [K16497]
- pcdh11 (108878441): protocadherin-11 X-linked isoform X1 [K16498]
- pcdh20l (108882876): protocadherin-20 [K16498]
- 108882986: protocadherin-1 isoform X1 [K16498]
- 108887991: protocadherin-9 isoform X1 [K16498]
- pcdh20 (108887993): protocadherin-20 [K16498]
- pcdh1a (108893833): protocadherin-1 [K16498]
- pcdh7a (108896434): LOW QUALITY PROTEIN: protocadherin-7 [K16498]
- pcdh7b (108897050): protocadherin-7b isoform X1 [K16498]
- pcdh10a (108874562): protocadherin 12/17/18, delta 2 [K16499]
- pcdh18a (108874564): protocadherin 12/17/18, delta 2 [K16499]
- pcdh12 (108874589): protocadherin 12/17/18, delta 2 [K16499]
- 108883883: protocadherin 12/17/18, delta 2 [K16499]
- pcdh17 (108887999): protocadherin 12/17/18, delta 2 [K16499]
- 108894062: protocadherin 12/17/18, delta 2 [K16499]
- pcdh19 (108895384): protocadherin 12/17/18, delta 2 [K16499, K28837]
- pcdh10b (108895505): protocadherin 12/17/18, delta 2 [K16499]
- pcdh18b (108895537): protocadherin 12/17/18, delta 2 [K16499]
- si:ch73-233f7.1 (108899266): protocadherin 12/17/18, delta 2 [K16499]
- 108901578: protocadherin 12/17/18, delta 2 [K16499]
- pcdh8.2 (108901579): protocadherin 12/17/18, delta 2 [K16499]
- pcdh8.1 (108901580): protocadherin 12/17/18, delta 2 [K16499]
- 108873433: LOW QUALITY PROTEIN: protocadherin-15-like [K16500]
- 108897227: protocadherin-15 [K16500]
- 108891796: LOW QUALITY PROTEIN: protocadherin Fat 2-like [K16506]
- 108893279: protocadherin Fat 3 [K16506]
- fat3a (108900531): protocadherin Fat 3a isoform X1 [K16506]
- 108901663: LOW QUALITY PROTEIN: protocadherin Fat 1-like [K16506]
- wtip (108877016): LOW QUALITY PROTEIN: Wilms tumor protein 1-interacting protein homolog [K16682]
- limd1a (108889656): Wilms tumor protein 1-interacting protein isoform X1 [K16682]
- ajuba (108903048): LOW QUALITY PROTEIN: LIM domain-containing protein ajuba [K16682]
- nf2a (108873396): NF2, moesin-ezrin-radixin like (MERLIN) tumor suppressor a [K16684]
- nf2b (108893650): NF2, moesin-ezrin-radixin like (MERLIN) tumor suppressor b [K16684]
- wwc1 (108885350): protein KIBRA [K16685]
- sav1 (108886703): scaffold protein salvador [K16686]
- 108893390: transcriptional coactivator YAP1 isoform X1 [K16687]
- 108873292: LOW QUALITY PROTEIN: actin-related protein 2-A [K17260]
- actr2a (108882300): actin-related protein 2-A [K17260]
- zgc:101810 (108883757): actin-related protein 2 [K17260]
- rock2b (108895959): rho-associated protein kinase 2b isoform X1 [K17388; EC 2.7.11.39]
- rock2a (108896154): rho-associated protein kinase 2 [K17388; EC 2.7.11.39]
- 108873094: actin-related protein 3 [K18584]
- actr3b (108890124): actin-related protein 3B [K18584]
- actr3 (108901285): actin-related protein 3 [K18584]
- shoc2 (108885387): leucine-rich repeat protein SHOC2 [K19613]
- 108880331: ankyrin repeat domain-containing protein 6 [K21435]
- ankrd6a (108897879): ankyrin repeat domain-containing protein 6 isoform X1 [K21435]
- 108900087: ankyrin repeat domain-containing protein 6 isoform X1 [K21435]
- ankrd6b (108901783): ankyrin repeat domain-containing protein 6b isoform X1 [K21435]
- ush1c (108875231): harmonin isoform X1 [K21877]
- 108892034: pre-mRNA splicing regulator USH1G [K21878]
- ush1ga (108902696): LOW QUALITY PROTEIN: pre-mRNA splicing regulator USH1G [K21878]
- tmc6b (108875683): LOW QUALITY PROTEIN: transmembrane channel-like protein 6b [K21988]
- tmc8 (108875686): LOW QUALITY PROTEIN: transmembrane channel-like protein 7 [K21988]
- tmc5 (108875723): transmembrane channel-like protein 5 [K21988]
- tmc1 (108878033): transmembrane channel-like protein 1 [K21988]
- tmc2b (108878681): transmembrane channel-like protein 2-B [K21988]
- tmc4 (108887274): transmembrane channel-like protein 7 [K21988]
- tmc2a (108889031): LOW QUALITY PROTEIN: transmembrane channel-like protein 2-A [K21988]
- 108894146: transmembrane channel-like protein 3 isoform X1 [K21988]
- tmc6a (108902716): transmembrane channel-like protein 6 [K21988]
- lima1a (108882987): LIM domain and actin-binding protein 1a isoform X1 [K23026]
- 108898959: LIM domain and actin-binding protein 1 isoform X1 [K23026]
- evla (108888112): Ena/VASP-like protein [K23487]
- evlb (108896942): Ena/VASP-like protein [K23487]
- cib2 (108886117): calcium and integrin-binding family member 2 isoform X1 [K23837]
- 108894216: calcium and integrin-binding family member 2 isoform X1 [K23837]
- 108894399: calcium and integrin-binding family member 2 isoform X1 [K23837]
- lhfpl6 (108876213): LHFPL tetraspan subfamily member 6 protein [K23893]
- lhfpl5b (108876520): LHFPL tetraspan subfamily member 5b [K23893]
- 108876740: LHFPL tetraspan subfamily member 3 protein isoform X2 [K23893]
- 108882040: LHFPL tetraspan subfamily member 2a protein [K23893]
- lhfpl4a (108882669): LHFPL tetraspan subfamily member 4 protein [K23893]
- lhfpl5a (108884071): LHFPL tetraspan subfamily member 5 protein [K23893]
- lhfpl3 (108886206): LHFPL tetraspan subfamily member 3 protein [K23893]
- lhfpl4b (108890567): LHFPL tetraspan subfamily member 3 protein [K23893]
- lhfpl2a (108895448): LHFPL tetraspan subfamily member 2a protein [K23893]
- tmie (108883240): transmembrane inner ear expressed protein [K23907]
- pkp3a (108876718): plakophilin 3 [K28841]
- 108880524: plakophilin 3 [K28841]

Name of this pathway: Cadherin signaling - Lates calcarifer (barramundi perch)
KEGG pathway lcf04519
